Organism: Brassica oleracea
Source: MapMan bin assignment (PLAZA 5.0)

Genes assigned to this bin (1):
- BolC3t13584H

MapMan bin: Multi-process regulation > UPR (Unfolded Protein Response) signalling > S1P/S2P-bZIP17/28 pathway > transcription factor protease (S1P)
Identifier: 27.11.2.1
Parent bin: Multi-process regulation > UPR (Unfolded Protein Response) signalling > S1P/S2P-bZIP17/28 pathway
